Tetrahydrofolate biosynthesis in Desulfuromonas acetoxidans DSM 684

Class: Cofactor biosynthesis. Proteins placed by automatic annotation (unreviewed entries).

Sub-pathway: 7,8-dihydrofolate from 2-amino-4-hydroxy-6-hydroxymethyl-7,8-dihydropteridine diphosphate and 4-aminobenzoate
Step 2 of 2: tetrahydrofolate synthase (EC 6.3.2.17); dihydrofolate synthase (EC 6.3.2.12). Genes: Dace_0557 (Q1JY09)
  (6S)-5,6,7,8-tetrahydrofolyl-(gamma-L-Glu)(n) + L-glutamate + ATP = (6S)-5,6,7,8-tetrahydrofolyl-(gamma-L-Glu)(n+1) + ADP + phosphate + H(+) [RHEA:10580]
  7,8-dihydropteroate + L-glutamate + ATP = 7,8-dihydrofolate + ADP + phosphate + H(+) [RHEA:23584]
  10-formyltetrahydrofolyl-(gamma-L-Glu)(n) + L-glutamate + ATP = 10-formyltetrahydrofolyl-(gamma-L-Glu)(n+1) + ADP + phosphate + H(+) [RHEA:51904]
  (6R)-5,10-methylenetetrahydrofolyl-(gamma-L-Glu)(n) + L-glutamate + ATP = (6R)-5,10-methylenetetrahydrofolyl-(gamma-L-Glu)(n+1) + ADP + phosphate + H(+) [RHEA:51912]

Not placed at a step:
Other members. Genes: Dace_3058 (Q1K4B1)
